A KEGG organism pathway
Organism: Candidatus Megaera polyxenophila (Prokaryotes > Bacteria > Alphaproteobacteria > Megaera)
Projected from a reference pathway through KEGG orthologs, so not all of it need apply to this organism.
Only part of this genome's gene assignments is listed here.

## Reactions
* L-Asparaginyl-tRNA(Asn) => L-Aspartyl-tRNA(Asn). L-Asparaginyl-tRNA(Asn) + L-Glutamate + Orthophosphate + ADP <=> L-Aspartyl-tRNA(Asn) + L-Glutamine + ATP + H2O (R04212, EC 6.3.5.6). Catalysed by aspartyl-tRNA(Asn)/glutamyl-tRNA(Gln) amidotransferase subunit B: gatB (N3Z16_02065).
* Glutaminyl-tRNA => L-Glutamyl-tRNA(Gln). Glutaminyl-tRNA + L-Glutamate + Orthophosphate + ADP <=> L-Glutamyl-tRNA(Gln) + L-Glutamine + ATP + H2O (R03905, EC 6.3.5.7). Catalysed by aspartyl-tRNA(Asn)/glutamyl-tRNA(Gln) amidotransferase subunit B: gatB.
* L-Glutamate => L-Glutamyl-tRNA(Glu). tRNA(Glu) + L-Glutamate + ATP <=> L-Glutamyl-tRNA(Glu) + Diphosphate + AMP (R05578, EC 6.1.1.17). Catalysed by glutamyl-tRNA synthetase: gltX (N3Z16_07715), gltX (N3Z16_08330).

The pathway described above: Aminoacyl-tRNA biosynthesis - Candidatus Megaera polyxenophila
KEGG pathway mpoy00970
Class: Genetic Information Processing > Translation
